Organism: Alkalibacterium kapii. Proteins placed by automatic annotation (unreviewed entries).

Sub-pathway: D-ribose 5-phosphate from beta-D-ribopyranose
Step 1 of 2: D-ribose pyranase (EC 5.4.99.62). Genes: rbsD (AKA01nite_00610, A0A511AQJ0)
  beta-D-ribopyranose = beta-D-ribofuranose [RHEA:25432]
Step 2 of 2: ribokinase (EC 2.7.1.15). Genes: rbsK (AKA01nite_00620, A0A511AQF8)
  D-ribose + ATP = D-ribose 5-phosphate + ADP + H(+) [RHEA:13697]

Pathway: D-ribose degradation (carbohydrate metabolism) in Alkalibacterium kapii.
